# Cytoskeleton organisation > microfilament network > myosin microfilament-based motor protein activities > myosin adaptor protein (MadB)

Organism: Sorghum bicolor
Source: MapMan bin assignment (PLAZA 5.0)

Genes assigned to this bin (4):
LOC8061355, LOC8063424, LOC8069674, LOC8077245

Identifier: 20.2.4.5
Parent bin: Cytoskeleton organisation > microfilament network > myosin microfilament-based motor protein activities
